A KEGG organism pathway
Organism: Macrococcoides canis (Prokaryotes > Bacteria > Bacilli > Macrococcoides)
Projected from a reference pathway through KEGG orthologs, so not all of it need apply to this organism.

## Reactions
* beta-Alanine => Pantothenate. ATP + (R)-Pantoate + beta-Alanine <=> AMP + Diphosphate + Pantothenate (R02473, EC 6.3.2.1). Catalysed by pantoate--beta-alanine ligase: panC (MCCS_11500).
* L-Aspartate => beta-Alanine. L-Aspartate <=> beta-Alanine + CO2 (R00489, EC 4.1.1.11). Catalysed by aspartate 1-decarboxylase: panD (MCCS_11510).
* 3-Aminopropanal => beta-Alanine. 3-Aminopropanal + NAD+ + H2O <=> beta-Alanine + NADH + H+ (R00904, EC 1.2.1.3). Catalysed by aldehyde dehydrogenase (NAD+): aldA (MCCS_05940).
* 4-Aminobutyraldehyde => 4-Aminobutanoate. 4-Aminobutyraldehyde + NAD+ + H2O <=> 4-Aminobutanoate + NADH + H+ (R02549, EC 1.2.1.3). Catalysed by aldehyde dehydrogenase (NAD+): aldA.

Name of this pathway: beta-Alanine metabolism - Macrococcoides canis
KEGG pathway mcak00410
Class: Metabolism > Metabolism of other amino acids
